Bifidobacterium breve 689b: enzymatic reactions outside pathways, no EC number

Source: Bifidobacterium_breve_689b_PGDB

Reactions:
- an N-terminal L-cysteinyl-[YedK-protein] + a single stranded DNA with ring-opened apurinic/apyrimidinic site => a single stranded DNA-YedK thiazolidine linkage + H2O (RXN-21016)
   enzyme: Putative SOS response-associated peptidase YedK, encoded by yedK (KFKCNJGC_01084)
- L-aspartate + dioxygen + glycerone phosphate => H+ + quinolinate + phosphate + hydrogen peroxide + 2 H2O (QUINOLINATE-SYNTHE-MULTI-RXN)
   enzyme: Quinolinate synthase A, encoded by nadA (KFKCNJGC_01269)
- γ-glutamyl-isopropylamide + dioxygen + NAD(P)H + H+ => N-(γ-L-glutamyl)-L-alaninol + H2O + NAD(P)+ (RXN-8941)
   enzyme: Ferredoxin, encoded by fdxA (KFKCNJGC_01732)
- Cr6+ + 2 NAD(P)H + dioxygen => Cr3+ + 2 NAD(P)+ + superoxide + 2 H+ (RXN0-3381)
   enzyme: Chromate reductase, encoded by chrR (KFKCNJGC_01784)
- a protein aggregate + ATP + H2O => an unfolded protein + ADP + phosphate + H+ (RXN185E-10)
   enzyme: Chaperone protein ClpB, encoded by clpB (KFKCNJGC_01853)
- a murein lipoprotein [membrane] + a peptidoglycan internal segment with (L-alanyl-γ-D-glutamyl-meso-2,6-diaminopimeloyl-D-alanine) tetrapeptide [in] => a peptidoglycan tripeptide crosslinked to murein lipoprotein [in] + D-alanine [in] (RXN0-5401)
   enzyme: Putative L,D-transpeptidase YciB, encoded by yciB (KFKCNJGC_01879)
- melibionate + H2O => α-D-galactopyranose + D-gluconate (RXN-17754)
   enzyme: Alpha-galactosidase, encoded by rafA (KFKCNJGC_01933)
- a uridylylated PII protein + H2O => a PII protein + UMP (RXN-16381)
   enzyme: Bifunctional uridylyltransferase/uridylyl-removing enzyme, encoded by glnD (KFKCNJGC_00229)
